# Cysteine and methionine metabolism - Cytobacillus sp. BC1816
KEGG pathway cyx00270
Organism: Cytobacillus sp. BC1816 (Prokaryotes > Bacteria > Bacilli > Cytobacillus)
The steps and any description are KEGG's general ones. This genome's genes are matched to them by orthology.
Only part of this genome's gene assignments is listed here.
Class: Metabolism > Amino acid metabolism

[Cysteine biosynthesis, serine => cysteine (module M00021, complete in this genome)]
1) L-Serine <=> O-Acetyl-L-serine. L-Serine + Acetyl-CoA <=> O-Acetyl-L-serine + CoA (R00586, EC 2.3.1.30). Catalysed by serine O-acetyltransferase: cysE (ACR42H_00605).
2) O-Acetyl-L-serine + Hydrogen sulfide => L-Cysteine. O-Acetyl-L-serine + Hydrogen sulfide <=> L-Cysteine + Acetate (R00897, EC 2.5.1.47). Catalysed by cysteine synthase: cysK (ACR42H_00430).

[Further reactions]
  L-Methionine => S-Adenosyl-L-methionine. Orthophosphate + Diphosphate + S-Adenosyl-L-methionine <=> ATP + L-Methionine + H2O (R00177, EC 2.5.1.6). Catalysed by S-adenosylmethionine synthetase: metK (ACR42H_22340).
  S-Adenosyl-L-methionine => S-Adenosylmethioninamine. S-Adenosyl-L-methionine + H+ <=> S-Adenosylmethioninamine + CO2 (R00178, EC 4.1.1.50). Catalysed by S-adenosylmethionine decarboxylase: speD (ACR42H_13150), speD (ACR42H_21715).
  L-Cystathionine => L-Homocysteine. L-Cystathionine + H2O <=> L-Homocysteine + Ammonia + Pyruvate (R01286, EC 4.4.1.13). Catalysed by cysteine-S-conjugate beta-lyase: metC (ACR42H_12780).
  L-Cysteine <=> Pyruvate. L-Cysteine + H2O <=> Hydrogen sulfide + Pyruvate + Ammonia (R00782, EC 4.4.1.13). Catalysed by cysteine-S-conjugate beta-lyase: metC.
  L-Cystine => Thiocysteine. L-Cystine + H2O <=> Pyruvate + Ammonia + Thiocysteine (R02408, EC 4.4.1.13). Catalysed by cysteine-S-conjugate beta-lyase: metC.
  O-Phospho-L-serine => L-Cysteine. O-Phospho-L-serine + Hydrogen sulfide <=> L-Cysteine + Orthophosphate (R07274, EC 2.5.1.47). Catalysed by cysteine synthase: cysK.

[Modules complete in this genome]
  Cysteine biosynthesis, serine => cysteine (M00021)
